L-lysine biosynthesis via DAP pathway in Deinococcus maricopensis DSM 21211

Class: Amino-acid biosynthesis. Proteins placed by automatic annotation (unreviewed entries).

Sub-pathway: (S)-tetrahydrodipicolinate from L-aspartate
Step 1 of 4: aspartate kinase (EC 2.7.2.4). Genes: Deima_1822 (E8U8T1)
  L-aspartate + ATP = 4-phospho-L-aspartate + ADP [RHEA:23776]
Step 2 of 4: aspartate-semialdehyde dehydrogenase (EC 1.2.1.11). Genes: asd (Deima_2680, E8UB72)
  L-aspartate 4-semialdehyde + phosphate + NADP(+) = 4-phospho-L-aspartate + NADPH + H(+) [RHEA:24284]

Sub-pathway: L-lysine from DL-2,6-diaminopimelate
Step 1 of 1: diaminopimelate decarboxylase (EC 4.1.1.20). Genes: lysA (Deima_2660, E8UB54)
  meso-2,6-diaminopimelate + H(+) = L-lysine + CO2 [RHEA:15101]
